Organism: Solidesulfovibrio carbinolicus. Proteins placed by automatic annotation (unreviewed entries).

Sub-pathway: L-glutamate from L-proline
Step 2 of 2: L-glutamate gamma-semialdehyde dehydrogenase (EC 1.2.1.88). Genes: C3Y92_01280 (A0A4V0YQD7)
  L-glutamate 5-semialdehyde + NAD(+) + H2O = L-glutamate + NADH + 2 H(+) [RHEA:30235]

Pathway: L-proline degradation into L-glutamate (amino-acid degradation) in Solidesulfovibrio carbinolicus.
